MapMan bin: Protein homeostasis > protein quality control > ER Quality Control (ERQC) machinery > BiP chaperone system > nucleotide exchange factor (Grp170)
Species: Sorghum bicolor
Database: MapMan bin assignment (PLAZA 5.0)
Identifier: 19.1.1.2.5
Parent bin: Protein homeostasis > protein quality control > ER Quality Control (ERQC) machinery > BiP chaperone system

Genes assigned to this bin (1):
- LOC110434706 (heat shock 70 kDa protein 17)
